Methylglyoxal degradation in Massilia yuzhufengensis

Class: Secondary metabolite metabolism. Proteins placed by automatic annotation (unreviewed entries).

Sub-pathway: (R)-lactate from methylglyoxal
Step 1 of 2: lactoylglutathione lyase (EC 4.4.1.5). Genes: SAMN05216204_12377 (A0A1I1S4W0)
  (R)-S-lactoylglutathione = methylglyoxal + glutathione [RHEA:19069]
Step 2 of 2: hydroxyacylglutathione hydrolase (EC 3.1.2.6). Genes: gloB (SAMN05216204_11092, A0A1I1M2Z7)
  an S-(2-hydroxyacyl)glutathione + H2O = a 2-hydroxy carboxylate + glutathione + H(+) [RHEA:21864]
